One CAZy family.
Known Activities: β-1,3-galactosyl-O-glycosyl-glycoprotein β-1,6-N-acetylglucosaminyltransferase (EC 2.4.1.102); N-acetyllactosaminide β-1,6-N-acetylglucosaminyltransferase (EC 2.4.1.150); protein O-β-xylosyltransferase (EC 2.4.2.26)
Mechanism: Inverting

Characterized enzymes:
core 2 β-1,6-N-acetylglucosaminyltransferase (C2GnT-1;C2GnT-L), EC 2.4.1.102 - Bos taurus; GenBank AAA83244.1; UniProt Q92180
core 2 β-1,6-N-acetylglucosaminyltransferase (C2GnT-2;C2GnT-M), EC 2.4.1.102 - Bos taurus; GenBank AAO22165.1; UniProt Q7YQE1, Q866Z3
peptide O-β-xylosyltransferase sqv-6 (Y50D4C.4), EC 2.4.2.26 - Caenorhabditis elegans Bristol N2; GenBank AAK68509.2; UniProt Q965Q8
peptide O-β-xylosyltransferase (CG17771;CG17772;Anon-i2;Oxt), EC 2.4.2.26 - Drosophila melanogaster; GenBank AAA75448.1; UniProt Q7KVA1
xylosyltransferase I (XylT1) (fragment), EC 2.4.2.26 - Gallus gallus; GenBank AAT44331.1; UniProt Q6IVU9
xylosyltransferase II (XylT2), EC 2.4.2.26 - Gallus gallus; GenBank AAT44332.1; UniProt Q6IVU8
N-acetyllactosaminide β-1,6-GlcNAc-transferase (Gcnt2), EC 2.4.1.150 - Homo sapiens; GenBank AAL50561.1; UniProt Q8WXK6, Q8WXK7
core 2 β-1,6-N-acetylglucosaminyltransferase C2/4GnT (C2GnT-2), EC 2.4.1.102 - Homo sapiens; GenBank AAD10824.1
core 2 β-1,6-N-acetylglucosaminyltransferase (C2GnT-1;C2GNT;GCNT1), EC 2.4.1.102 - Homo sapiens; GenBank AAA35919.1; UniProt Q02742, Q86T81
N-acetyllactosaminide β-1,6-N-acetylglucosaminyltransferase (IGNT;GCNT2), EC 2.4.1.150 - Homo sapiens; GenBank AAA81777.1; UniProt Q06430, Q5W0E9
core 2 β-1,6-N-acetylglucosaminyltransferase 3 (C2GnT-3;C2GnT3), EC 2.4.1.102 - Homo sapiens; GenBank AAF63156.1; UniProt Q9P109
peptide O-β-xylosyltransferase II (XT-II;XylT-II;XylT2), EC 2.4.2.26 - Homo sapiens; GenBank AAH52262.1; UniProt Q9H1B5, Q9H1B5
peptide O-β-xylosyltransferase I (XT-I;XylT1), EC 2.4.2.26 - Homo sapiens; GenBank ACK12863.1; UniProt Q86Y38, Q86Y38
β-1,6-N-acetylglucosaminyltransferase (IGNT), EC 2.4.1.150 - Mus musculus; GenBank AAB39621.1; UniProt P97402
core 2 β-1,6-N-acetylglucosaminyltransferase (C2GnT;C2GnT-L), EC 2.4.1.102 - Mus musculus; GenBank AAA60948.1; UniProt Q8BRB2; PDB 2GAK, 2GAM, 3OTK
β-1,6-N-acetylglucosaminyltransferase A (IGnT A) (5330430K10Rik), EC 2.4.1.150 - Mus musculus; GenBank AAO86063.1; UniProt A2IQH5, Q8BW63
β-1,6-N-acetylglucosaminyltransferase B (IGnT B), EC 2.4.1.150 - Mus musculus; GenBank AAH94572.1; UniProt A2IQH4, Q8BK09
peptide O-β-xylosyltransferase II (XT-II), EC 2.4.2.26 - Mus musculus; GenBank CAC18567.1; UniProt Q9EPL0, Q9EPL0
core 2 β-1,6-N-acetylglucosaminyltransferase II (C2GnT-M), EC 2.4.1.102 - Mus musculus; GenBank AAH18297.1; UniProt Q5JCT0, Q8VCX9, Q9D8A3
peptide O-β-xylosyltransferase I (XT-I;Xylt1), EC 2.4.2.26 - Mus musculus Wistar; GenBank CAC18566.1; UniProt Q811B1, Q811B1
peptide O-β-xylosyltransferase II (Xylt-II), EC 2.4.2.26 - Rattus norvegicus; GenBank AAI05768.1; UniProt Q9EPI0
peptide O-β-xylosyltransferase I (Xylt-1), EC 2.4.2.26 - Rattus norvegicus; GenBank CAC16797.1; UniProt Q9EPI1
β-1,6-N-acetylglucosaminyltransferase (pBORFF3-4;Bo17), EC 2.4.1.102 - Bovine herpesvirus 4 V. TEST; GenBank AAF72001.1; UniProt Q805R1, Q99CW3, Q9IZK2
UDP-GlcA: [arabinogalactan] β-1,6-/β-1,3-galactan β-1,6-glucuronosyltransferase (AtGLCAT14A;At5g39990) (AtGlcAT14A), EC 2.4.1.-, 2.4.1.- - Arabidopsis thaliana; GenBank BAB10223.1; UniProt Q9FLD7
UDP-GlcA: [arabinogalactan] β-1,6-/β-1,3-galactan β-1,6-glucuronosyltransferase (AtGlcAT14B;At5g15050) (AtGLCAT14B), EC 2.4.1.-, 2.4.1.- - Arabidopsis thaliana; GenBank CAC01824.1; UniProt A0A178U983, Q9LFQ0
UDP-GlcA: [arabinogalactan] β-1,3-/β-1,6-galactan β-1,6-glucuronosyltransferase (AtGlcAT14C;At2g37585) (AtGLCAT14C), EC 2.4.1.-, 2.4.1.- - Arabidopsis thaliana; GenBank AAM14996.1; UniProt Q0WS14, Q8S8P3
peptide O-β-xylosyltransferase (Sqv-6;Y50D4C.4), EC 2.4.2.26 - Caenorhabditis elegans Bristol N2; GenBank NP_503359.2; UniProt Q965Q8
peptide O-β-xylosyltransferase (CG17771;CG17772;Anon-i2;Oxt), EC 2.4.2.26 - Drosophila melanogaster; GenBank CAD23246.1; UniProt Q7KVA1
peptide O-β-xylosyltransferase II (XT-II;XylT-II;XylT2;XYLT2), EC 2.4.2.26 - Homo sapiens; GenBank CAC16788.1; UniProt B4DT06, Q9H1B5, Q9H1B5
peptide O-β-xylosyltransferase I (XT-I;XylT1;XYLT1), EC 2.4.2.26 - Homo sapiens; GenBank CAD62248.1; UniProt Q86Y38, Q86Y38; PDB 6EJ7, 6EJ8, 6EJ9, 6EJA, 6EJB, 6EJC, 6EJD, 6EJE, 6FOA
β-1,6-N-acetylglucosaminyltransferase A (IGnT A) (5330430K10Rik), EC 2.4.1.150 - Mus musculus; GenBank BAB03496.1; UniProt A2IQH5, P97402, Q8BW63
β-1,6-N-acetylglucosaminyltransferase B (IGnT B), EC 2.4.1.150 - Mus musculus; GenBank BAB03495.1; UniProt A2IQH4, Q6T5E4, Q8BK09
peptide O-β-xylosyltransferase II (XT-II), EC 2.4.2.26 - Mus musculus; GenBank CAC18567.2; UniProt Q9EPL0, Q9EPL0
core 2 β-1,6-N-acetylglucosaminyltransferase II (C2GnT-M), EC 2.4.1.102 - Mus musculus; GenBank AAK72480.1; UniProt Q5JCT0, Q8VCX9, Q9D8A3
peptide O-β-xylosyltransferase I (XT-I;Xylt1), EC 2.4.2.26 - Mus musculus Wistar; GenBank CAD62249.1; UniProt F8VPK6, Q811B1, Q811B1
peptide O-β-xylosyltransferase II (Xylt-II), EC 2.4.2.26 - Rattus norvegicus; GenBank CAC16796.2; UniProt A6HI66, A6HI67, Q3KRD6, Q9EPI0

Together, these records describe GlycosylTransferase family GT14.